MapMan bin: Nutrient uptake > metal homeostasis > iron > long-distance iron transport > ferric-citrate complex transporter (FRD)
Species: Avicennia marina
Database: MapMan bin assignment (PLAZA 5.0)
Identifier: 25.4.2.5.1
Parent bin: Nutrient uptake > metal homeostasis > iron > long-distance iron transport

Genes assigned to this bin (2):
- MSTRG.18425
- MSTRG.20583
